Pentose phosphate pathway in Pantoea agglomerans P10c
Subsystem of AGORA2 Pantoea agglomerans P10c, a genome-scale metabolic model of Pantoea agglomerans P10c, version 2.01. It holds 29 reactions and 36 genes.
Reactions are grouped by the subsystem they have in other AGORA2 strains.

1. gluconate 2-dehydrogenase (acceptor), EC 1.1.99.3
   Flavin adenine dinucleotide oxidized + D-gluconate -> 2-Dehydro-D-gluconate + Flavin adenine dinucleotide reduced  (cytoplasm)
   Genes: Pantoea_agglomerans_P10c__.RAST.CDS.1892 or Pantoea_agglomerans_P10c__.RAST.CDS.1720 or Pantoea_agglomerans_P10c__.RAST.CDS.1891 or Pantoea_agglomerans_P10c__.RAST.CDS.1719 or Pantoea_agglomerans_P10c__.RAST.CDS.1893 or Pantoea_agglomerans_P10c__.RAST.CDS.1721

2. Deoxyribokinase, EC 2.7.1.15
   ATP + 2-deoxy-D-ribose -> 2-deoxy-D-ribose 5-phosphate(2-) + ADP + proton  (cytoplasm)
   Genes: Pantoea_agglomerans_P10c__.RAST.CDS.3296 or Pantoea_agglomerans_P10c__.RAST.CDS.1400 or Pantoea_agglomerans_P10c__.RAST.CDS.747

3. 2-Deoxy-D-ribose-5-phosphate acetaldehyde-lyase, EC 4.1.2.4
   2-deoxy-D-ribose 5-phosphate(2-) <-> Acetaldehyde + Glyceraldehyde 3-phosphate  (cytoplasm)
   Genes: Pantoea_agglomerans_P10c__.RAST.CDS.788

4. Transaldolase, EC 2.2.1.2
   Glyceraldehyde 3-phosphate + Sedoheptulose 7-phosphate <-> D-Erythrose 4-phosphate + D-Fructose 6-phosphate  (cytoplasm)
   Genes: Pantoea_agglomerans_P10c__.RAST.CDS.4174 or Pantoea_agglomerans_P10c__.RAST.CDS.1980

5. Sedoheptulose 1,7-bisphosphate D-glyceraldehyde-3-phosphate-lyase, EC 4.1.2.13
   Sedoheptulose 1,7-bisphosphate <-> Dihydroxyacetone phosphate + D-Erythrose 4-phosphate  (cytoplasm)
   Genes: Pantoea_agglomerans_P10c__.RAST.CDS.4566 or Pantoea_agglomerans_P10c__.RAST.CDS.1923 or Pantoea_agglomerans_P10c__.RAST.CDS.1927

6. Transketolase, EC 2.2.1.1
   D-Erythrose 4-phosphate + D-xylulose 5-phosphate(2-) <-> D-Fructose 6-phosphate + Glyceraldehyde 3-phosphate  (cytoplasm)
   Genes: Pantoea_agglomerans_P10c__.RAST.CDS.4569 or Pantoea_agglomerans_P10c__.RAST.CDS.4175 or Pantoea_agglomerans_P10c__.RAST.CDS.2932 or Pantoea_agglomerans_P10c__.RAST.CDS.731 or Pantoea_agglomerans_P10c__.RAST.CDS.2931 or Pantoea_agglomerans_P10c__.RAST.CDS.730

7. Transketolase, EC 2.2.1.1
   alpha-D-Ribose 5-phosphate + D-xylulose 5-phosphate(2-) <-> Glyceraldehyde 3-phosphate + Sedoheptulose 7-phosphate  (cytoplasm)
   Genes: Pantoea_agglomerans_P10c__.RAST.CDS.4569 or Pantoea_agglomerans_P10c__.RAST.CDS.4175 or Pantoea_agglomerans_P10c__.RAST.CDS.2932 or Pantoea_agglomerans_P10c__.RAST.CDS.731 or Pantoea_agglomerans_P10c__.RAST.CDS.2931 or Pantoea_agglomerans_P10c__.RAST.CDS.730

8. ATPSedoheptulose 7-phosphate 1-phosphotransferase, EC 2.7.1.11
   ATP + Sedoheptulose 7-phosphate -> ADP + proton + Sedoheptulose 1,7-bisphosphate  (cytoplasm)
   Genes: Pantoea_agglomerans_P10c__.RAST.CDS.3252 or Pantoea_agglomerans_P10c__.RAST.CDS.1311

9. 2-Deoxy-D-Ribose 1-Phosphate 1, 5-Phosphomutase Ec:5.4.2.7
   2-Deoxy-D-ribose 1-phosphate <-> 2-deoxy-D-ribose 5-phosphate(2-)  (cytoplasm)
   Genes: Pantoea_agglomerans_P10c__.RAST.CDS.786

10. beta-D-Glucose-6-phosphateNADP+ 1-oxoreductase, EC 1.1.1.49
   beta-D-glucose 6-phosphate + Nicotinamide adenine dinucleotide phosphate <-> 6-phospho-D-glucono-1,5-lactone + proton + Nicotinamide adenine dinucleotide phosphate - reduced  (cytoplasm)
   Genes: Pantoea_agglomerans_P10c__.RAST.CDS.3621

11. 6-Phosphogluconolactonase, EC 3.1.1.31
   6-phospho-D-glucono-1,5-lactone + Water -> 6-Phospho-D-gluconate + proton  (cytoplasm)
   Genes: Pantoea_agglomerans_P10c__.RAST.CDS.2550

12. 6-phosphogluconate dehydratase, EC 4.2.1.12
   6-Phospho-D-gluconate -> 2-Dehydro-3-deoxy-D-gluconate 6-phosphate + Water  (cytoplasm)

13. 2-dehydro-3-deoxy-phosphogluconate aldolase, EC 4.1.2.14
   2-Dehydro-3-deoxy-D-gluconate 6-phosphate -> Glyceraldehyde 3-phosphate + Pyruvate  (cytoplasm)

14. Phosphogluconate Dehydrogenase, EC 1.1.1.351, 1.1.1.44
   6-Phospho-D-gluconate + Nicotinamide adenine dinucleotide phosphate -> Carbon dioxide + Nicotinamide adenine dinucleotide phosphate - reduced + D-ribulose 5-phosphate(2-)  (cytoplasm)
   Genes: Pantoea_agglomerans_P10c__.RAST.CDS.3895

15. Ribulose 5-Phosphate 3-Epimerase, EC 5.1.3.1
   D-ribulose 5-phosphate(2-) <-> D-xylulose 5-phosphate(2-)  (cytoplasm)
   Genes: Pantoea_agglomerans_P10c__.RAST.CDS.1085

16. D-Xylulose 5-phosphate D-glyceraldehyde-3-phosphate-lyase, EC 4.1.2.22
   hydrogenphosphate + D-xylulose 5-phosphate(2-) -> Acetyl phosphate + Glyceraldehyde 3-phosphate + Water  (cytoplasm)
   Genes: Pantoea_agglomerans_P10c__.RAST.CDS.1255

17. Ribose-5-Phosphate Isomerase, EC 5.3.1.6
   alpha-D-Ribose 5-phosphate <-> D-ribulose 5-phosphate(2-)  (cytoplasm)
   Genes: Pantoea_agglomerans_P10c__.RAST.CDS.4561

18. phosphogluconate dehydrogenase, NAD-dependent
   6-Phospho-D-gluconate + Nicotinamide adenine dinucleotide -> Carbon dioxide + Nicotinamide adenine dinucleotide - reduced + D-ribulose 5-phosphate(2-)  (cytoplasm)
   Genes: Pantoea_agglomerans_P10c__.RAST.CDS.3895

19. glucose 6-phosphate dehydrogenase
   D-Glucose 6-phosphate + Nicotinamide adenine dinucleotide phosphate -> 6-phospho-D-glucono-1,5-lactone + proton + Nicotinamide adenine dinucleotide phosphate - reduced  (cytoplasm)
   Genes: Pantoea_agglomerans_P10c__.RAST.CDS.3621

20. Glucose dehydrogenase (ubiquinone-8 as acceptor), periplasmatic
   D-glucose [periplasm] + Water [periplasm] + Ubiquinone-8 [cytoplasm] -> D-gluconate [periplasm] + proton [periplasm] + Ubiquinol-8 [cytoplasm]

21. gluconokinase, EC 2.7.1.12
   ATP + D-gluconate -> 6-Phospho-D-gluconate + ADP + proton  (cytoplasm)
   Genes: Pantoea_agglomerans_P10c__.RAST.CDS.1144

22. beta-D-Glucose:NAD+ 1-oxoreductase, EC 1.1.1.47
   beta D-glucose + Nicotinamide adenine dinucleotide <-> Gluconolactone + proton + Nicotinamide adenine dinucleotide - reduced  (cytoplasm)
   Genes: Pantoea_agglomerans_P10c__.RAST.CDS.319

23. beta-D-Glucose:NADP+ 1-oxoreductase, EC 1.1.1.47
   beta D-glucose + Nicotinamide adenine dinucleotide phosphate <-> Gluconolactone + proton + Nicotinamide adenine dinucleotide phosphate - reduced  (cytoplasm)
   Genes: Pantoea_agglomerans_P10c__.RAST.CDS.319

24. Phosphopentomutase, EC 5.4.2.-, 5.4.2.2, 5.4.2.7
   alpha-D-Ribose 1-phosphate <-> alpha-D-Ribose 5-phosphate  (cytoplasm)
   Genes: Pantoea_agglomerans_P10c__.RAST.CDS.786

25. Phosphoribosylpyrophosphate Synthetase, EC 2.7.6.1
   ATP + alpha-D-Ribose 5-phosphate <-> AMP + proton + 5-Phospho-alpha-D-ribose 1-diphosphate  (cytoplasm)
   Genes: Pantoea_agglomerans_P10c__.RAST.CDS.3019

26. Ribokinase, EC 2.7.1.15
   ATP + D-ribose -> ADP + proton + alpha-D-Ribose 5-phosphate  (cytoplasm)
   Genes: Pantoea_agglomerans_P10c__.RAST.CDS.3296 or Pantoea_agglomerans_P10c__.RAST.CDS.1400 or Pantoea_agglomerans_P10c__.RAST.CDS.747

27. D-Ribulokinase, EC 2.7.1.47
   ATP + D-ribulose -> ADP + proton + D-ribulose 5-phosphate(2-)  (cytoplasm)
   Genes: Pantoea_agglomerans_P10c__.RAST.CDS.3208

28. L-ribulokinase (L-ribulose), EC 2.7.1.16
   ATP + L-Ribulose -> ADP + proton + L-Ribulose 5-phosphate  (cytoplasm)
   Genes: Pantoea_agglomerans_P10c__.RAST.CDS.3208

29. Xylulokinase, EC 2.7.1.17
   ATP + D-xylulose -> ADP + proton + D-xylulose 5-phosphate(2-)  (cytoplasm)
   Genes: Pantoea_agglomerans_P10c__.RAST.CDS.1435 or Pantoea_agglomerans_P10c__.RAST.CDS.4050